LPS lipid A biosynthesis in Thermovibrio ammonificans HB-1

Class: Bacterial outer membrane biogenesis. Proteins placed by automatic annotation (unreviewed entries).

Member: UDP-N-acetylglucosamine diphosphorylase (EC 2.7.7.23); glucosamine-1-phosphate N-acetyltransferase (EC 2.3.1.157). Genes: glmU (Theam_1726, E8T5V6)
  N-acetyl-alpha-D-glucosamine 1-phosphate + UTP + H(+) = UDP-N-acetyl-alpha-D-glucosamine + diphosphate [RHEA:13509]
  alpha-D-glucosamine 1-phosphate + acetyl-CoA = N-acetyl-alpha-D-glucosamine 1-phosphate + CoA + H(+) [RHEA:13725]
Member: UDP-3-O-(3-hydroxymyristoyl)glucosamine N-acyltransferase (EC 2.3.1.191). Genes: lpxD (Theam_1250, E8T305)
  a UDP-3-O-[(3R)-3-hydroxyacyl]-alpha-D-glucosamine + a (3R)-hydroxyacyl-[ACP] = a UDP-2-N,3-O-bis[(3R)-3-hydroxyacyl]-alpha-D-glucosamine + holo-[ACP] + H(+) [RHEA:53836]
